Organism: Physcomitrium patens
Source: MapMan bin assignment (PLAZA 5.0)

Genes assigned to this bin (6):
Pp3c18_7150, LOC112295461, LOC112294158, LOC112274654, LOC112290526, LOC112296168

MapMan bin: Cell cycle organisation > organelle division > plastid division > ARC5-recruitment factor (PDV)
Identifier: 13.6.1.4
Parent bin: Cell cycle organisation > organelle division > plastid division
